Folate transport and metabolism - Pseudobdellovibrio exovorus
KEGG pathway bex04981
Organism: Pseudobdellovibrio exovorus (Prokaryotes > Bacteria > Bdellovibrionota > Pseudobdellovibrio)
Projected from a reference pathway through KEGG orthologs, so not all of it need apply to this organism.
Only part of this genome's gene assignments is listed here.
Class: Organismal Systems > Digestive system

## Genes
A11Q_2036: dihydrofolate reductase [K00287; EC 1.5.1.3]
A11Q_2035: thymidylate synthase [K00560; EC 2.1.1.45]
A11Q_1326: glycine hydroxymethyltransferase [K00600; EC 2.1.2.1]
A11Q_1702: 5-formyltetrahydrofolate cyclo-ligase [K01934; EC 6.3.3.2]
A11Q_576: ATP-binding cassette, subfamily C (CFTR/MRP), member 1 [K05665; EC 7.6.2.3]
